cyanate degradation

Organism: Zea mays M37W
Source: MaizeGDB_E2P2_M37W E2P2 pathway table (computationally predicted pathway/genome database)

Steps:
1. carbamate + 2 H+ => CO2 + ammonium (EC 4.2.1.104; RXN0-5222; spontaneous)
   follows step 3
2. CO2 + H2O <=> hydrogen carbonate + H+ (EC 4.2.1.1; RXN0-5224)
   enzyme: carbonic anhydrase, encoded by Zm00032ab038960, Zm00032ab038990, Zm00032ab086550, Zm00032ab096090, Zm00032ab103590, Zm00032ab104270, Zm00032ab163350, Zm00032ab163360, Zm00032ab163370, Zm00032ab181730, Zm00032ab203610, Zm00032ab330020, Zm00032ab405190
3. cyanate + hydrogen carbonate + H+ => carbamate + CO2 (EC 4.2.1.104; R524-RXN)
   no enzyme is linked to this step in the database

Genes (13): Zm00032ab038960, Zm00032ab038990, Zm00032ab086550, Zm00032ab096090, Zm00032ab103590, Zm00032ab104270, Zm00032ab163350, Zm00032ab163360, Zm00032ab163370, Zm00032ab181730, Zm00032ab203610, Zm00032ab330020, Zm00032ab405190

Identifier: CYANCAT-PWY
Synonyms: cyanate catabolism
Pathway class: Detoxification; Nitrogen Compound Metabolism
Evidence in the reference record: experimental

Summary (from the reference record of this pathway):
General background: The catabolic activities involved in the degradation of cyanate in plants correspond to the outlined pathway in microorganisms [PMID 12232176]. The first enzyme, catalyzing the hydratation of cyanate to form the intermediate carbamate and final products ammonia and carbon dioxide (former EC 4.3.99.1 has been changed to the present EC 4.2.1.104) has not yet been identified in Arabidopsis. The second step catalyzed by carbonic anhydrase (syn. carbonate dehydratase - EC 4.2.1.1) comprises the reversible hydration of CO2 to bicarbonate, a reaction underlying many diverse physiological processes [PMID 8673298]. About the pathway: Carbonic anhydrases (CA's) in plants are divided into three groups, α-CA, β-CA and γ-CA. Carbon anhydrases are zinc metalloenzymes representing one of the most abundant soluble proteins in leaves of higher plants. Although identified in the three domains of life: archaea, bacteria and plants, underlining their vital metabolic importance, none of the carbonic anhydrases have been characterized in plants on a biochemical basis. However, their various functions exceeding the mere detoxification of cyanate has been the late focus in research elucidating the catalytic function [PMID 12147257] and role of CA's in plant metabolism. To date eight α-CAs, six β-CAs [PMID 17407539] and three γ-CAs (plus two γ-CA like proteins) [PMID 15604675] [PMID 16407270] have been identified in Arabidopsis thaliana. The familie of β-CA, restricted to plants and other eucaryotes [PMID 8673298] has been found to be involved in maintaining the supply of CO2 for Rubisco in the chloroplast [PMID 1463847] [PMID 8029363] or as a cytosolic enzyme catalyzing bicarbonate synthesis to feed the PEP carboxylase [PMID 7520589]. Β-carbonic anhydrases are targeted toward chloroplast (βCA1, βCA5), cytosol (β-CA2, β-CA3), plasma membrane (β-CA4) and mitochondria (β-CA6). This targeting and specific induced expression of those genes indicates that β-CA's play particular roles in the various compartments, tissues and organs of plants [PMID 17407539]. The γ-CA's, including the γ-CA like proteins have been demonstrated to be part of the complex of mitochondrial complex I [PMID 15821992] forming one out of three subcomplexes, i.e. the spherical extra matrix domain [PMID 16407270].
